Acarbose and validamycin biosynthesis - Leisingera caerulea
KEGG pathway lcae00525
Organism: Leisingera caerulea (Prokaryotes > Bacteria > Alphaproteobacteria > Leisingera)
Projected from a reference pathway through KEGG orthologs, so not all of it need apply to this organism.
Class: Metabolism > Biosynthesis of other secondary metabolites

Reactions
* D-Glucose 1-phosphate => dTDP-glucose. dTTP + D-Glucose 1-phosphate <=> Diphosphate + dTDP-glucose (R02328, EC 2.7.7.24). Catalysed by glucose-1-phosphate thymidylyltransferase: rfbA (K3721_21350).
* dTDP-glucose => dTDP-4-oxo-6-deoxy-D-glucose. dTDP-glucose <=> dTDP-4-oxo-6-deoxy-D-glucose + H2O (R06513, EC 4.2.1.46). Catalysed by dTDP-glucose 4,6-dehydratase: rfbB (K3721_21360).
